# Cell cycle organisation > cytokinesis > cell-plate formation > SNARE cell-plate vesicle fusion complex

Organism: Cenchrus purpureus
Source: MapMan bin assignment (PLAZA 5.0)

Cell cycle organisation > cytokinesis > cell-plate formation > SNARE cell-plate vesicle fusion complex > Qa-SNARE component KNOLLE (2):
- GWHGAORA019549
- GWHGAORA051028

Cell cycle organisation > cytokinesis > cell-plate formation > SNARE cell-plate vesicle fusion complex > Qc-SNARE component SYP71 (5):
- GWHGAORA008384
- GWHGAORA038762
- GWHGAORA003801
- GWHGAORA008317
- GWHGAORA003821

Cell cycle organisation > cytokinesis > cell-plate formation > SNARE cell-plate vesicle fusion complex > R-SNARE component VAMP721/VAMP722 (9):
GWHGAORA050505, GWHGAORA047005, GWHGAORA026339, GWHGAORA063930, GWHGAORA009352, GWHGAORA047046, GWHGAORA034423, GWHGAORA065025, GWHGAORA047211

Identifier: 13.4.2.3
Parent bin: Cell cycle organisation > cytokinesis > cell-plate formation
Child terms with annotated genes: Cell cycle organisation > cytokinesis > cell-plate formation > SNARE cell-plate vesicle fusion complex > Qa-SNARE component KNOLLE (2); Cell cycle organisation > cytokinesis > cell-plate formation > SNARE cell-plate vesicle fusion complex > Qc-SNARE component SYP71 (5); Cell cycle organisation > cytokinesis > cell-plate formation > SNARE cell-plate vesicle fusion complex > R-SNARE component VAMP721/VAMP722 (9)
